Folate biosynthesis - Rhodovulum sp. P5
KEGG pathway rhc00790
Organism: Rhodovulum sp. P5 (Prokaryotes > Bacteria > Alphaproteobacteria > Rhodovulum)
Genes are placed on KEGG's reference pathway by orthology. The organism may not use every step.
Class: Metabolism > Metabolism of cofactors and vitamins

[Molybdenum cofactor biosynthesis, GTP => molybdenum cofactor (module M00880, complete in this genome)]
Step 1: GTP => (8S)-3',8-Cyclo-7,8-dihydroguanosine 5'-triphosphate. GTP + S-Adenosyl-L-methionine + Reduced acceptor <=> (8S)-3',8-Cyclo-7,8-dihydroguanosine 5'-triphosphate + 5'-Deoxyadenosine + L-Methionine + Acceptor (R09394, EC 4.1.99.22). Catalysed by GTP 3',8-cyclase: RGUI_0590.
Step 2: (8S)-3',8-Cyclo-7,8-dihydroguanosine 5'-triphosphate => Precursor Z. (8S)-3',8-Cyclo-7,8-dihydroguanosine 5'-triphosphate + H2O <=> Precursor Z + Diphosphate (R11372, EC 4.6.1.17). Catalysed by cyclic pyranopterin monophosphate synthase: RGUI_0401.
Step 3: Precursor Z => Molybdopterin. Precursor Z + 2 Thiocarboxy-[sulfur-carrier protein] <=> Molybdopterin + 2 Sulfur-carrier protein (R09395, EC 2.8.1.12). Catalysed by molybdopterin synthase catalytic subunit: RGUI_2107.
Step 4: Molybdopterin => Adenylated molybdopterin. ATP + Molybdopterin <=> Diphosphate + Adenylated molybdopterin (R09726, EC 2.7.7.75). Catalysed by molybdopterin adenylyltransferase: RGUI_2083.
Step 5: Adenylated molybdopterin => Molybdoenzyme molybdenum cofactor. Adenylated molybdopterin + Molybdate <=> Molybdoenzyme molybdenum cofactor + AMP + H2O (R09735, EC 2.10.1.1). Catalysed by molybdopterin molybdotransferase: RGUI_0402, RGUI_3699.

[Tetrahydrofolate biosynthesis, GTP => THF (module M00126, partly present)]
Step 1: GTP => Formamidopyrimidine nucleoside triphosphate. GTP + H2O <=> Formamidopyrimidine nucleoside triphosphate (R00428, EC 3.5.4.16). Catalysed by GTP cyclohydrolase IB: RGUI_1184.
Step 2: Formamidopyrimidine nucleoside triphosphate => 2,5-Diaminopyrimidine nucleoside triphosphate. Formamidopyrimidine nucleoside triphosphate + H2O <=> 2,5-Diaminopyrimidine nucleoside triphosphate + Formate (R05046, EC 3.5.4.16). Catalysed by GTP cyclohydrolase IB: RGUI_1184.
Step 3: 2,5-Diaminopyrimidine nucleoside triphosphate <=> 2,5-Diamino-6-(5'-triphosphoryl-3',4'-trihydroxy-2'-oxopentyl)-amino-4-oxopyrimidine (R05048, EC 3.5.4.16). Catalysed by GTP cyclohydrolase IB: RGUI_1184.
Step 4: 2,5-Diamino-6-(5'-triphosphoryl-3',4'-trihydroxy-2'-oxopentyl)-amino-4-oxopyrimidine => 7,8-Dihydroneopterin 3'-triphosphate. 7,8-Dihydroneopterin 3'-triphosphate + H2O <=> 2,5-Diamino-6-(5'-triphosphoryl-3',4'-trihydroxy-2'-oxopentyl)-amino-4-oxopyrimidine (R04639, EC 3.5.4.16). Catalysed by GTP cyclohydrolase IB: RGUI_1184.
Step 5: 7,8-Dihydroneopterin 3'-triphosphate => Dihydroneopterin phosphate. Reaction R04638. No gene is listed for this step.
Step 6: Dihydroneopterin phosphate => 7,8-Dihydroneopterin. Reaction R04621. No gene is listed for this step.
- Alternative to steps 5-6: 7,8-Dihydroneopterin 3'-triphosphate => 7,8-Dihydroneopterin. 7,8-Dihydroneopterin 3'-triphosphate + 3 H2O <=> 7,8-Dihydroneopterin + 3 Orthophosphate (R04620, EC 3.1.3.1). Catalysed by alkaline phosphatase D: RGUI_3160.
Step 7: 7,8-Dihydroneopterin => 6-(Hydroxymethyl)-7,8-dihydropterin. 7,8-Dihydroneopterin <=> Glycolaldehyde + 6-(Hydroxymethyl)-7,8-dihydropterin (R03504, EC 4.1.2.25). Catalysed by 7,8-dihydroneopterin aldolase/epimerase/oxygenase: RGUI_1176.
Step 8: 6-(Hydroxymethyl)-7,8-dihydropterin => 6-Hydroxymethyl-7,8-dihydropterin diphosphate. ATP + 6-(Hydroxymethyl)-7,8-dihydropterin <=> AMP + 6-Hydroxymethyl-7,8-dihydropterin diphosphate (R03503, EC 2.7.6.3). Catalysed by 2-amino-4-hydroxy-6-hydroxymethyldihydropteridine diphosphokinase: RGUI_2873.
Step 9: From the product of step 7: 6-(Hydroxymethyl)-7,8-dihydropterin => Dihydropteroate. 6-(Hydroxymethyl)-7,8-dihydropterin + 4-Aminobenzoate <=> Dihydropteroate + H2O (R03066, EC 2.5.1.15). Catalysed by dihydropteroate synthase: RGUI_1175.
Step 10: From the product of step 8: 6-Hydroxymethyl-7,8-dihydropterin diphosphate => Dihydropteroate. 6-Hydroxymethyl-7,8-dihydropterin diphosphate + 4-Aminobenzoate <=> Diphosphate + Dihydropteroate (R03067, EC 2.5.1.15). Catalysed by dihydropteroate synthase: RGUI_1175.
Step 11: Dihydropteroate => Dihydrofolate. ATP + Dihydropteroate + L-Glutamate <=> ADP + Orthophosphate + Dihydrofolate (R02237, EC 6.3.2.12, 6.3.2.17). Catalysed by dihydrofolate synthase / folylpolyglutamate synthase: RGUI_2161.
Step 12: Dihydrofolate <=> Tetrahydrofolate. Reaction R00936 or R00939. No gene is listed for this step.

[Further reactions]
- GTP => 2,5-Diamino-6-(5-phospho-D-ribosylamino)pyrimidin-4(3H)-one. GTP + 4 H2O <=> Formate + 2,5-Diamino-6-(5-phospho-D-ribosylamino)pyrimidin-4(3H)-one + 2 Orthophosphate (R00425, EC 3.5.4.25). Catalysed by GTP cyclohydrolase II: RGUI_1828; 3,4-dihydroxy 2-butanone 4-phosphate synthase / GTP cyclohydrolase II: RGUI_3742.
- 7,8-Dihydroneopterin => 7,8-Dihydroxanthopterin. 7,8-Dihydroneopterin + Oxygen <=> 7,8-Dihydroxanthopterin + Formate + Glycolaldehyde (R11037, EC 1.13.11.81). Catalysed by 7,8-dihydroneopterin aldolase/epimerase/oxygenase: RGUI_1176.
- 7,8-Dihydroneopterin <=> 7,8-Dihydromonapterin (R11073, EC 5.1.99.8). Catalysed by 7,8-dihydroneopterin aldolase/epimerase/oxygenase: RGUI_1176.
- Tetrahydrofolate <=> THF-L-glutamate. ATP + Tetrahydrofolate + L-Glutamate <=> ADP + Orthophosphate + THF-L-glutamate (R00942, EC 6.3.2.17). Catalysed by dihydrofolate synthase / folylpolyglutamate synthase: RGUI_2161.
- 4a-Hydroxytetrahydrobiopterin => Dihydrobiopterin. 4a-Hydroxytetrahydrobiopterin <=> Dihydrobiopterin + H2O (R04734, EC 4.2.1.96). Catalysed by 4a-hydroxytetrahydrobiopterin dehydratase: RGUI_2147.
- Molybdoenzyme molybdenum cofactor => Guanylyl molybdenum cofactor. Molybdoenzyme molybdenum cofactor + GTP <=> Guanylyl molybdenum cofactor + Diphosphate (R11581, EC 2.7.7.77). Catalysed by molybdenum cofactor guanylyltransferase: RGUI_3702.
- 5,6,7,8-Tetrahydromethanopterin => Tetrahydrosarcinapterin. ATP + 5,6,7,8-Tetrahydromethanopterin + L-Glutamate <=> ADP + Orthophosphate + Tetrahydrosarcinapterin (R09594, EC 6.3.2.33). Catalysed by tetrahydromethanopterin:alpha-L-glutamate ligase: RGUI_1595.
- THF-polyglutamate <=> THF-polyglutamate. ATP + THF-polyglutamate(n) + L-Glutamate <=> ADP + Orthophosphate + THF-polyglutamate(n+1) (R04241, EC 6.3.2.17). Catalysed by dihydrofolate synthase / folylpolyglutamate synthase: RGUI_2161.

[Modules complete in this genome]
- Molybdenum cofactor biosynthesis, GTP => molybdenum cofactor (M00880)
